Organism: Amborella trichopoda
Source: MapMan bin assignment (PLAZA 5.0)

Genes assigned to this bin (1):
- ATR0751G161

MapMan bin: RNA processing > organelle machinery > plastidial mRNA stabilisation > ribonucleoprotein (CP33a)
Identifier: 16.11.2.3
Parent bin: RNA processing > organelle machinery > plastidial mRNA stabilisation
